Organism: Papaver somniferum

Inferred computationally, by protein orthology, from the curated rice pathway; names of forms and residue numbers follow that pathway's proteins.

Steps:

Reaction 1: 3-phosphoshikimate 1-carboxyvinyltransferase
Equation: IPPP + FAPP -> geranylgeranyl diphosphate + PPi
Location: plastid stroma
Enzyme or catalyst: 3-phosphoshikimate 1-carboxyvinyltransferase, geranylgeranyl diphosphate synthase activity (EC 2.5.1.29)
Where:
  IPPP = isopentenyl diphosphate(3-)
  FAPP = 2-trans,6-trans-farnesyl diphosphate(3-)
  geranylgeranyl diphosphate = 2-trans,6-trans,10-trans-geranylgeranyl diphosphate
  3-phosphoshikimate 1-carboxyvinyltransferase = any of LOC113316854, LOC113276436

Members (2): LOC113276436, LOC113316854

Pathway: Geranylgeranyldiphosphate biosynthesis II (plastidic)
Plant Reactome R-PSO-1119545; GO: geranylgeranyl diphosphate biosynthetic process (GO:0033386)

Part of: Secondary metabolism